Target: Rab8b
Organism: Mus musculus (translated from human by orthology)
Evidence: text mining, prediction, high-throughput screens or automatic expansion of pathway diagrams; not curated as such by hand
Identifier: P61028
Protein name: Ras-related protein Rab-8B

Text-mined or predicted regulation:
1. Transcription factors without a cited paper, each regulates transcription of Rab8b: Arid3a, Atf1, Atf7, Foxk2, Gm28047, Hmbox1, Ikzf1, Junb, Nfkb1, Nfkb2, Pknox1, Sox6 [ReMap, DoRothEA confidence D]; Cebpa, Egr1, Esr1, Fos, Foxa1, Gata2, Mitf, Stat1, Tfap2c [PAZAR, DoRothEA confidence D]; Ep300 [ENCODE-distal]; Ets1 [ARACNe-GTEx, PAZAR, DoRothEA confidence D]; Zeb2 [ARACNe-GTEx, ReMap, DoRothEA confidence C]